Lipoic acid metabolism - Alloactinosynnema sp. L-07
KEGG pathway alo00785
Organism: Alloactinosynnema sp. L-07 (Prokaryotes > Bacteria > Actinomycetota > Alloactinosynnema)
The steps and any description are KEGG's general ones. This genome's genes are matched to them by orthology.
Class: Metabolism > Metabolism of cofactors and vitamins

Pyruvate oxidation, pyruvate => acetyl-CoA (module M00307, complete in this genome)
(1) Pyruvate + Thiamin diphosphate => 2-(alpha-Hydroxyethyl)thiamine diphosphate. Pyruvate + Thiamin diphosphate <=> 2-(alpha-Hydroxyethyl)thiamine diphosphate + CO2 (R00014, EC 1.2.4.1). Catalysed by pyruvate dehydrogenase E1 component: CRK55641.
(2) 2-(alpha-Hydroxyethyl)thiamine diphosphate + Enzyme N6-(lipoyl)lysine <=> [Dihydrolipoyllysine-residue acetyltransferase] S-acetyldihydrolipoyllysine + Thiamin diphosphate (R03270, EC 1.2.4.1). Catalysed by pyruvate dehydrogenase E1 component: CRK55641.
(3) [Dihydrolipoyllysine-residue acetyltransferase] S-acetyldihydrolipoyllysine => Acetyl-CoA + Enzyme N6-(dihydrolipoyl)lysine. Acetyl-CoA + Enzyme N6-(dihydrolipoyl)lysine <=> CoA + [Dihydrolipoyllysine-residue acetyltransferase] S-acetyldihydrolipoyllysine (R02569, EC 2.3.1.12). Catalysed by pyruvate dehydrogenase E2 component (dihydrolipoyllysine-residue acetyltransferase): CRK55659.
Alternative to steps 1-3: Pyruvate => Acetyl-CoA. Pyruvate + CoA + NAD+ <=> Acetyl-CoA + CO2 + NADH + H+ (R00209, EC 1.2.1.104). Catalysed by pyruvate dehydrogenase E1 component: CRK55641; dihydrolipoyl dehydrogenase: CRK55660, CRK58309; pyruvate dehydrogenase E2 component (dihydrolipoyllysine-residue acetyltransferase): CRK55659.
(4) Enzyme N6-(dihydrolipoyl)lysine <=> Enzyme N6-(lipoyl)lysine. Enzyme N6-(dihydrolipoyl)lysine + NAD+ <=> Enzyme N6-(lipoyl)lysine + NADH + H+ (R07618, EC 1.8.1.4). Catalysed by dihydrolipoyl dehydrogenase: CRK55660, CRK58309.

Lipoic acid biosynthesis, plants and bacteria, octanoyl-ACP => dihydrolipoyl-E2/H (module M00881, complete in this genome)
(1) Octanoyl-[acp] => [Lipoyl-carrier protein E2]-N6-octanoyl-L-lysine. Octanoyl-[acp] + Lipoyl-carrier protein E2 <=> [Lipoyl-carrier protein E2]-N6-octanoyl-L-lysine + Acyl-carrier protein (R12427, EC 2.3.1.181). Catalysed by lipoyl(octanoyl) transferase: CRK55655.
(2) [Lipoyl-carrier protein E2]-N6-octanoyl-L-lysine => Enzyme N6-(dihydrolipoyl)lysine. [Lipoyl-carrier protein E2]-N6-octanoyl-L-lysine + [Fe-S] cluster scaffold protein carrying a [4Fe-4S]2+ cluster + 2 S-Adenosyl-L-methionine + 2 Reduced [2Fe-2S] ferredoxin + 8 H+ <=> Enzyme N6-(dihydrolipoyl)lysine + [Fe-S] cluster scaffold protein + 2 Hydrogen sulfide + 4 Fe2+ + 2 L-Methionine + 2 5'-Deoxyadenosine + 2 Oxidized [2Fe-2S] ferredoxin (R12423, EC 2.8.1.8). Catalysed by lipoyl synthase: CRK55648.
(3) From the substrate of step 1: Octanoyl-[acp] => [Glycine cleavage system H]-N6-octanoyl-L-lysine. Octanoyl-[acp] + Glycine cleavage system H <=> [Glycine cleavage system H]-N6-octanoyl-L-lysine + Acyl-carrier protein (R12428, EC 2.3.1.181). Catalysed by lipoyl(octanoyl) transferase: CRK55655.
(4) [Glycine cleavage system H]-N6-octanoyl-L-lysine => Dihydrolipoylprotein. [Glycine cleavage system H]-N6-octanoyl-L-lysine + [Fe-S] cluster scaffold protein carrying a [4Fe-4S]2+ cluster + 2 S-Adenosyl-L-methionine + 2 Reduced [2Fe-2S] ferredoxin + 8 H+ <=> Dihydrolipoylprotein + [Fe-S] cluster scaffold protein + 2 Hydrogen sulfide + 4 Fe2+ + 2 L-Methionine + 2 5'-Deoxyadenosine + 2 Oxidized [2Fe-2S] ferredoxin (R12424, EC 2.8.1.8). Catalysed by lipoyl synthase: CRK55648.

Glycine cleavage system (module M00621, complete in this genome)
(1) Glycine + Lipoylprotein <=> [Protein]-S8-aminomethyldihydrolipoyllysine + CO2 (R03425, EC 1.4.4.2). Catalysed by glycine cleavage system P protein (glycine dehydrogenase): CRK56178.
(2) [Protein]-S8-aminomethyldihydrolipoyllysine + Tetrahydrofolate <=> Dihydrolipoylprotein + 5,10-Methylenetetrahydrofolate + Ammonia (R04125, EC 2.1.2.10). Catalysed by glycine cleavage system T protein (aminomethyltransferase): CRK58318.
(3) Dihydrolipoylprotein <=> Lipoylprotein. Dihydrolipoylprotein + NAD+ <=> Lipoylprotein + NADH + H+ (R03815, EC 1.8.1.4). Catalysed by dihydrolipoyl dehydrogenase: CRK55660, CRK58309.
(4) From the substrate of step 2: Glycine + Tetrahydrofolate => Ammonia + 5,10-Methylenetetrahydrofolate. Glycine + Tetrahydrofolate + NAD+ <=> 5,10-Methylenetetrahydrofolate + Ammonia + CO2 + NADH + H+ (R01221, EC 1.4.1.27). Catalysed by glycine cleavage system P protein (glycine dehydrogenase): CRK56178; dihydrolipoyl dehydrogenase: CRK55660, CRK58309; glycine cleavage system T protein (aminomethyltransferase): CRK58318; glycine cleavage system H protein: CRK58317.

Further reactions
Links Enzyme N6-(dihydrolipoyl)lysine + 2-Methylpropanoyl-CoA and [Dihydrolipoyllysine-residue (2-methylpropanoyl)transferase] S-(2-methylpropanoyl)dihydrolipoyllysine. 2-Methylpropanoyl-CoA + Enzyme N6-(dihydrolipoyl)lysine <=> CoA + [Dihydrolipoyllysine-residue (2-methylpropanoyl)transferase] S-(2-methylpropanoyl)dihydrolipoyllysine (R02662, EC 2.3.1.168). Catalysed by 2-oxoisovalerate dehydrogenase E2 component (dihydrolipoyl transacylase): CRK60589.
Links Enzyme N6-(dihydrolipoyl)lysine + (S)-2-Methylbutanoyl-CoA and [Dihydrolipoyllysine-residue (2-methylpropanoyl)transferase] S-(2-methylbutanoyl)dihydrolipoyllysine. (S)-2-Methylbutanoyl-CoA + Enzyme N6-(dihydrolipoyl)lysine <=> CoA + [Dihydrolipoyllysine-residue (2-methylpropanoyl)transferase] S-(2-methylbutanoyl)dihydrolipoyllysine (R03174, EC 2.3.1.168). Catalysed by 2-oxoisovalerate dehydrogenase E2 component (dihydrolipoyl transacylase): CRK60589.
Links Enzyme N6-(dihydrolipoyl)lysine + 3-Methylbutanoyl-CoA and [Dihydrolipoyllysine-residue (2-methylpropanoyl)transferase] S-(3-methylbutanoyl)dihydrolipoyllysine. 3-Methylbutanoyl-CoA + Enzyme N6-(dihydrolipoyl)lysine <=> CoA + [Dihydrolipoyllysine-residue (2-methylpropanoyl)transferase] S-(3-methylbutanoyl)dihydrolipoyllysine (R04097, EC 2.3.1.168). Catalysed by 2-oxoisovalerate dehydrogenase E2 component (dihydrolipoyl transacylase): CRK60589.
2-Oxoglutarate + Thiamin diphosphate => 3-Carboxy-1-hydroxypropyl-ThPP. 2-Oxoglutarate + Thiamin diphosphate <=> 3-Carboxy-1-hydroxypropyl-ThPP + CO2 (R00621, EC 1.2.4.2). Catalysed by multifunctional 2-oxoglutarate metabolism enzyme: CRK59650.
3-Carboxy-1-hydroxypropyl-ThPP + Enzyme N6-(lipoyl)lysine <=> [Dihydrolipoyllysine-residue succinyltransferase] S-succinyldihydrolipoyllysine + Thiamin diphosphate (R03316, EC 1.2.4.2). Catalysed by multifunctional 2-oxoglutarate metabolism enzyme: CRK59650.
Links Thiamin diphosphate + 3-Methyl-2-oxobutanoic acid and 2-Methyl-1-hydroxypropyl-ThPP. 3-Methyl-2-oxobutanoic acid + Thiamin diphosphate <=> 2-Methyl-1-hydroxypropyl-ThPP + CO2 (R07599, EC 1.2.4.4). Catalysed by 2-oxoisovalerate dehydrogenase E1 component subunit alpha: CRK60587; 2-oxoisovalerate dehydrogenase E1 component subunit beta: CRK60588.
Links 2-Methyl-1-hydroxypropyl-ThPP + Enzyme N6-(lipoyl)lysine and Thiamin diphosphate + [Dihydrolipoyllysine-residue (2-methylpropanoyl)transferase] S-(2-methylpropanoyl)dihydrolipoyllysine. 2-Methyl-1-hydroxypropyl-ThPP + Enzyme N6-(lipoyl)lysine <=> [Dihydrolipoyllysine-residue (2-methylpropanoyl)transferase] S-(2-methylpropanoyl)dihydrolipoyllysine + Thiamin diphosphate (R07600, EC 1.2.4.4). Catalysed by 2-oxoisovalerate dehydrogenase E1 component subunit alpha: CRK60587; 2-oxoisovalerate dehydrogenase E1 component subunit beta: CRK60588.
Links Thiamin diphosphate + 4-Methyl-2-oxopentanoate and 3-Methyl-1-hydroxybutyl-ThPP. 4-Methyl-2-oxopentanoate + Thiamin diphosphate <=> 3-Methyl-1-hydroxybutyl-ThPP + CO2 (R07601, EC 1.2.4.4). Catalysed by 2-oxoisovalerate dehydrogenase E1 component subunit alpha: CRK60587; 2-oxoisovalerate dehydrogenase E1 component subunit beta: CRK60588.
Links 3-Methyl-1-hydroxybutyl-ThPP + Enzyme N6-(lipoyl)lysine and Thiamin diphosphate + [Dihydrolipoyllysine-residue (2-methylpropanoyl)transferase] S-(3-methylbutanoyl)dihydrolipoyllysine. 3-Methyl-1-hydroxybutyl-ThPP + Enzyme N6-(lipoyl)lysine <=> [Dihydrolipoyllysine-residue (2-methylpropanoyl)transferase] S-(3-methylbutanoyl)dihydrolipoyllysine + Thiamin diphosphate (R07602, EC 1.2.4.4). Catalysed by 2-oxoisovalerate dehydrogenase E1 component subunit alpha: CRK60587; 2-oxoisovalerate dehydrogenase E1 component subunit beta: CRK60588.
Links Thiamin diphosphate + (S)-3-Methyl-2-oxopentanoic acid and 2-Methyl-1-hydroxybutyl-ThPP. (S)-3-Methyl-2-oxopentanoic acid + Thiamin diphosphate <=> 2-Methyl-1-hydroxybutyl-ThPP + CO2 (R07603, EC 1.2.4.4). Catalysed by 2-oxoisovalerate dehydrogenase E1 component subunit alpha: CRK60587; 2-oxoisovalerate dehydrogenase E1 component subunit beta: CRK60588.
Links 2-Methyl-1-hydroxybutyl-ThPP + Enzyme N6-(lipoyl)lysine and Thiamin diphosphate + [Dihydrolipoyllysine-residue (2-methylpropanoyl)transferase] S-(2-methylbutanoyl)dihydrolipoyllysine. 2-Methyl-1-hydroxybutyl-ThPP + Enzyme N6-(lipoyl)lysine <=> [Dihydrolipoyllysine-residue (2-methylpropanoyl)transferase] S-(2-methylbutanoyl)dihydrolipoyllysine + Thiamin diphosphate (R07604, EC 1.2.4.4). Catalysed by 2-oxoisovalerate dehydrogenase E1 component subunit alpha: CRK60587; 2-oxoisovalerate dehydrogenase E1 component subunit beta: CRK60588.
[Dihydrolipoyllysine-residue succinyltransferase] S-succinyldihydrolipoyllysine => Succinyl-CoA + Enzyme N6-(dihydrolipoyl)lysine. Succinyl-CoA + Enzyme N6-(dihydrolipoyl)lysine <=> CoA + [Dihydrolipoyllysine-residue succinyltransferase] S-succinyldihydrolipoyllysine (R02570, EC 2.3.1.61). Catalysed by multifunctional 2-oxoglutarate metabolism enzyme: CRK59650.

Modules complete in this genome
Glycine cleavage system (M00621)
Pyruvate oxidation, pyruvate => acetyl-CoA (M00307)
Lipoic acid biosynthesis, plants and bacteria, octanoyl-ACP => dihydrolipoyl-E2/H (M00881)
